Organism: Haloflavibacter putidus. Proteins placed by automatic annotation (unreviewed entries).

Member: lipid IVA 3-deoxy-D-manno-octulosonic acid transferase (EC 2.4.99.12). Genes: FKR84_04655 (A0A507ZYG3)
  lipid IVA (E. coli) + CMP-3-deoxy-beta-D-manno-octulosonate = alpha-Kdo-(2->6)-lipid IVA (E. coli) + CMP + H(+) [RHEA:28066]

Pathway: LPS core biosynthesis (bacterial outer membrane biogenesis) in Haloflavibacter putidus.
